Biotin biosynthesis in Thermanaerothrix daxensis

Class: Cofactor biosynthesis. Proteins placed by automatic annotation (unreviewed entries).

Member: 8-amino-7-oxononanoate synthase (EC 2.3.1.47). Genes: SE15_00020 (A0A0P6XLJ3)
  6-carboxyhexanoyl-[ACP] + L-alanine + H(+) = (8S)-8-amino-7-oxononanoate + holo-[ACP] + CO2 [RHEA:42288]
